A KEGG organism pathway
Organism: Corylus avellana (European hazelnut) (Eukaryotes > Plants > Eudicots > Birch family)
The steps and any description are KEGG's general ones. This genome's genes are matched to them by orthology.

[Reactions]
- Formononetin => 2'-Hydroxyformononetin. Formononetin + [Reduced NADPH---hemoprotein reductase] + Oxygen <=> 2'-Hydroxyformononetin + [Oxidized NADPH---hemoprotein reductase] + H2O (R06560, EC 1.14.14.89, 1.14.14.90). Catalysed by isoflavone/4'-methoxyisoflavone 2'-hydroxylase: 132191356, 132191942, 132192176, 132161606, 132161745, 132162020, 132162127, 132162557, 132175208.
- Daidzein => 2'-Hydroxydaidzein. Daidzein + [Reduced NADPH---hemoprotein reductase] + Oxygen <=> 2'-Hydroxydaidzein + [Oxidized NADPH---hemoprotein reductase] + H2O (R06606, EC 1.14.14.90). Catalysed by isoflavone/4'-methoxyisoflavone 2'-hydroxylase: 132191356, 132191942, 132192176, 132161606, 132161745, 132162020, 132162127, 132162557, 132175208.
- Pseudobaptigenin => 2',7-Dihydroxy-4',5'-methylenedioxyisoflavone. Pseudobaptigenin + [Reduced NADPH---hemoprotein reductase] + Oxygen <=> 2',7-Dihydroxy-4',5'-methylenedioxyisoflavone + [Oxidized NADPH---hemoprotein reductase] + H2O (R07746, EC 1.14.14.90). Catalysed by isoflavone/4'-methoxyisoflavone 2'-hydroxylase: 132191356, 132191942, 132192176, 132161606, 132161745, 132162020, 132162127, 132162557, 132175208.
- Biochanin A => 2'-Hydroxybiochanin A. Biochanin A + [Reduced NADPH---hemoprotein reductase] + Oxygen <=> 2'-Hydroxybiochanin A + [Oxidized NADPH---hemoprotein reductase] + H2O (R06561, EC 1.14.14.90). Catalysed by isoflavone/4'-methoxyisoflavone 2'-hydroxylase: 132191356, 132191942, 132192176, 132161606, 132161745, 132162020, 132162127, 132162557, 132175208.
- Genistein => 2'-Hydroxygenistein. Genistein + [Reduced NADPH---hemoprotein reductase] + Oxygen <=> 2'-Hydroxygenistein + [Oxidized NADPH---hemoprotein reductase] + H2O (R06607, EC 1.14.14.90). Catalysed by isoflavone/4'-methoxyisoflavone 2'-hydroxylase: 132191356, 132191942, 132192176, 132161606, 132161745, 132162020, 132162127, 132162557, 132175208.

This pathway is Isoflavonoid biosynthesis - Corylus avellana (European hazelnut).
KEGG pathway cave00943
Class: Metabolism > Biosynthesis of other secondary metabolites
